# Sevir.1G349700 targets

Organism: Setaria viridis
Source: PlantRegMap
Method: promoter motif matches that lie in conserved elements or pass the FunTFBS conservation filter

Targets with a functional binding site (FunTFBS) (306):
Sevir.5G363800, Sevir.1G133300, Sevir.1G377500, Sevir.7G015000, Sevir.4G302400, Sevir.9G143500, Sevir.1G249700, Sevir.7G233900, Sevir.9G406500, Sevir.5G434500, Sevir.9G019700, Sevir.1G129200, Sevir.2G223200, Sevir.9G381100, Sevir.8G194200, Sevir.9G089800, Sevir.7G157000, Sevir.9G423900, Sevir.3G116900, Sevir.4G281000, Sevir.9G482600, Sevir.9G519900, Sevir.3G066600, Sevir.9G129000, Sevir.J003900,
Sevir.9G572200, Sevir.5G035400, Sevir.1G377400, Sevir.2G407800, Sevir.5G081100, Sevir.7G339700, Sevir.2G430100, Sevir.7G200000, Sevir.1G357100, Sevir.8G238300, Sevir.3G200400, Sevir.1G035500, Sevir.9G544100, Sevir.9G140600, Sevir.9G176900, Sevir.9G451300, Sevir.1G080100, Sevir.7G244400, Sevir.2G401000, Sevir.1G252000, Sevir.6G047600, Sevir.4G172600, Sevir.1G116800, Sevir.3G117100, Sevir.1G383500,
Sevir.5G475300, Sevir.9G521300, Sevir.1G111200, Sevir.2G389500, Sevir.3G348700, Sevir.3G373600, Sevir.1G362400, Sevir.4G304200, Sevir.1G269500, Sevir.8G015800, Sevir.1G095300, Sevir.2G349100, Sevir.1G016000, Sevir.6G044400, Sevir.9G238200, Sevir.7G293700, Sevir.8G206800, Sevir.5G285100, Sevir.9G099700, Sevir.2G118700, Sevir.3G156600, Sevir.5G347800, Sevir.8G065500, Sevir.4G025300, Sevir.2G260300,
Sevir.3G110600, Sevir.7G182700, Sevir.6G213900, Sevir.3G080400, Sevir.5G343900, Sevir.4G213400, Sevir.3G400200, Sevir.7G115300, Sevir.9G089700, Sevir.5G413400, Sevir.7G313600, Sevir.1G359200, Sevir.9G564200, Sevir.6G153100, Sevir.1G259500, Sevir.1G322500, Sevir.9G410900, Sevir.3G421500, Sevir.1G376400, Sevir.6G241400, Sevir.7G120500, Sevir.5G197600, Sevir.7G114900, Sevir.2G349200, Sevir.1G287100,
Sevir.7G115000, Sevir.1G313800, Sevir.3G004700, Sevir.9G287900, Sevir.8G093600, Sevir.4G026600, Sevir.9G468800, Sevir.5G397800, Sevir.9G004900, Sevir.4G048600, Sevir.5G378500, Sevir.1G370200, Sevir.4G246000, Sevir.5G278300, Sevir.2G369200, Sevir.4G018900, Sevir.3G019600, Sevir.9G193700, Sevir.4G007000, Sevir.5G433000, Sevir.9G570200, Sevir.2G306700, Sevir.8G127400, Sevir.2G082900, Sevir.1G287300,
Sevir.2G037600, Sevir.1G296300, Sevir.3G124500, Sevir.3G291200, Sevir.9G520300, Sevir.2G325700, Sevir.3G348600, Sevir.6G035100, Sevir.3G374200, Sevir.3G063200, Sevir.3G400700, Sevir.5G094100, Sevir.8G177600, Sevir.3G189700, Sevir.9G249700, Sevir.9G500200, Sevir.3G350400, Sevir.5G313000, Sevir.3G284100, Sevir.5G191100, Sevir.9G339700, Sevir.2G090100, Sevir.9G453800, Sevir.5G127800, Sevir.1G290200,
Sevir.7G126000, Sevir.9G290200, Sevir.8G188100, Sevir.1G311100, Sevir.5G293700, Sevir.5G023700, Sevir.8G087500, Sevir.5G344000, Sevir.9G259500, Sevir.9G439200, Sevir.1G002200, Sevir.2G274800, Sevir.6G258100, Sevir.4G090200, Sevir.1G241500, Sevir.4G057200, Sevir.1G213000, Sevir.5G078300, Sevir.2G139600, Sevir.2G288700, Sevir.2G016500, Sevir.5G084600, Sevir.5G293300, Sevir.5G401600, Sevir.1G116900,
Sevir.1G276700, Sevir.2G389400, Sevir.1G233700, Sevir.3G398100, Sevir.1G220200, Sevir.2G103300, Sevir.5G148900, Sevir.8G034000, Sevir.7G301900, Sevir.1G365800, Sevir.1G339800, Sevir.1G376500, Sevir.5G260400, Sevir.4G286500, Sevir.9G378400, Sevir.9G144000, Sevir.9G447700, Sevir.2G062300, Sevir.9G365300, Sevir.2G178800, Sevir.1G235500, Sevir.5G084300, Sevir.9G155300, Sevir.9G570300, Sevir.5G164400,
Sevir.8G085000, Sevir.4G256000, Sevir.1G300200, Sevir.8G022900, Sevir.9G422200, Sevir.8G055200, Sevir.7G246100, Sevir.3G282000, Sevir.1G156300, Sevir.3G401700, Sevir.4G180500, Sevir.1G263000, Sevir.2G426200, Sevir.4G041800, Sevir.9G304200, Sevir.2G267600, Sevir.9G545100, Sevir.2G020900, Sevir.9G359800, Sevir.7G114000, Sevir.8G051300, Sevir.9G548100, Sevir.2G260400, Sevir.3G043600, Sevir.8G050600,
Sevir.7G129500, Sevir.6G234600, Sevir.3G113900, Sevir.9G004000, Sevir.2G058800, Sevir.5G468600, Sevir.9G392900, Sevir.4G299500, Sevir.9G226200, Sevir.9G089500, Sevir.6G113900, Sevir.1G228800, Sevir.9G096000, Sevir.9G209500, Sevir.2G171100, Sevir.6G032600, Sevir.9G108600, Sevir.1G248800, Sevir.8G025700, Sevir.2G323800, Sevir.5G139700, Sevir.5G319600, Sevir.4G233500, Sevir.2G329900, Sevir.9G410800,
Sevir.7G266700, Sevir.9G545000, Sevir.8G073700, Sevir.1G310000, Sevir.7G330000, Sevir.5G376700, Sevir.2G085200, Sevir.4G269200, Sevir.5G378400, Sevir.7G339800, Sevir.7G261700, Sevir.8G119900, Sevir.5G073200, Sevir.2G396200, Sevir.4G247200, Sevir.8G011000, Sevir.8G005800, Sevir.1G009700, Sevir.5G040500, Sevir.6G220300, Sevir.3G414600, Sevir.3G361400, Sevir.7G085800, Sevir.8G055100, Sevir.5G299100,
Sevir.9G134400, Sevir.5G130700, Sevir.7G038100, Sevir.6G113300, Sevir.9G151600, Sevir.2G082200, Sevir.4G116900, Sevir.1G030900, Sevir.2G082300, Sevir.5G260200, Sevir.7G002300, Sevir.3G323200, Sevir.1G080400, Sevir.7G321600, Sevir.8G084600, Sevir.2G216000, Sevir.9G062400, Sevir.1G311200, Sevir.6G206100, Sevir.5G080900, Sevir.9G006300, Sevir.6G229300, Sevir.4G193100, Sevir.3G176700, Sevir.1G322600,
Sevir.1G268200, Sevir.3G001500, Sevir.2G330100, Sevir.9G009200, Sevir.7G112200, Sevir.9G176800

Targets with a motif in a conserved element (1366):
Sevir.1G000300, Sevir.1G000600, Sevir.1G002000, Sevir.1G002100, Sevir.1G009100, Sevir.1G009500, Sevir.1G015600, Sevir.1G015700, Sevir.1G029200, Sevir.1G032100, Sevir.1G033100, Sevir.1G036900, Sevir.1G038800, Sevir.1G043600, Sevir.1G046400, Sevir.1G049200, Sevir.1G049500, Sevir.1G051100, Sevir.1G051200, Sevir.1G051800, Sevir.1G054300, Sevir.1G054400, Sevir.1G056900, Sevir.1G058000, Sevir.1G061400,
Sevir.1G069300, Sevir.1G072600, Sevir.1G074100, Sevir.1G080500, Sevir.1G084100, Sevir.1G086100, Sevir.1G086200, Sevir.1G086500, Sevir.1G088300, Sevir.1G088400, Sevir.1G090500, Sevir.1G093300, Sevir.1G094200, Sevir.1G094500, Sevir.1G096200, Sevir.1G097000, Sevir.1G098600, Sevir.1G099100, Sevir.1G100000, Sevir.1G101500, Sevir.1G103500, Sevir.1G104100, Sevir.1G105000, Sevir.1G105900, Sevir.1G107600,
Sevir.1G115800, Sevir.1G115900, Sevir.1G116000, Sevir.1G117200, Sevir.1G119800, Sevir.1G124800, Sevir.1G125000, Sevir.1G130300, Sevir.1G136400, Sevir.1G137000, Sevir.1G139100, Sevir.1G140500, Sevir.1G140600, Sevir.1G153200, Sevir.1G156200, Sevir.1G169900, Sevir.1G170200, Sevir.1G172300, Sevir.1G172400, Sevir.1G175900, Sevir.1G177500, Sevir.1G184700, Sevir.1G187600, Sevir.1G188400, Sevir.1G192900,
Sevir.1G195300, Sevir.1G195700, Sevir.1G197300, Sevir.1G197700, Sevir.1G199500, Sevir.1G199600, Sevir.1G200400, Sevir.1G200800, Sevir.1G201900, Sevir.1G203000, Sevir.1G203400, Sevir.1G204000, Sevir.1G204100, Sevir.1G206100, Sevir.1G206200, Sevir.1G206500, Sevir.1G213100, Sevir.1G215000, Sevir.1G215100, Sevir.1G217300, Sevir.1G217700, Sevir.1G217800, Sevir.1G218100, Sevir.1G219400, Sevir.1G228000,
Sevir.1G232800, Sevir.1G232900, Sevir.1G241000, Sevir.1G242300, Sevir.1G242900, Sevir.1G244200, Sevir.1G244500, Sevir.1G244700, Sevir.1G245300, Sevir.1G248300, Sevir.1G250100, Sevir.1G255500, Sevir.1G258900, Sevir.1G260200, Sevir.1G261500, Sevir.1G261700, Sevir.1G261800, Sevir.1G262000, Sevir.1G263900, Sevir.1G264500, Sevir.1G272200, Sevir.1G275700, Sevir.1G276800, Sevir.1G278400, Sevir.1G283200,
Sevir.1G286500, Sevir.1G293400, Sevir.1G298100, Sevir.1G298200, Sevir.1G298500, Sevir.1G298900, Sevir.1G299500, Sevir.1G299900, Sevir.1G300000, Sevir.1G301200, Sevir.1G302100, Sevir.1G302600, Sevir.1G302700, Sevir.1G302800, Sevir.1G302900, Sevir.1G307300, Sevir.1G310500, Sevir.1G316200, Sevir.1G316800, Sevir.1G320100, Sevir.1G320200, Sevir.1G320600, Sevir.1G320700, Sevir.1G321500, Sevir.1G323700,
Sevir.1G325600, Sevir.1G329700, Sevir.1G334900, Sevir.1G337300, Sevir.1G338500, Sevir.1G338600, Sevir.1G349500, Sevir.1G350300, Sevir.1G351200, Sevir.1G353900, Sevir.1G354800, Sevir.1G355200, Sevir.1G355300, Sevir.1G356800, Sevir.1G357600, Sevir.1G357700, Sevir.1G358700, Sevir.1G361700, Sevir.1G362700, Sevir.1G362800, Sevir.1G363500, Sevir.1G364000, Sevir.1G364400, Sevir.1G364900, Sevir.1G366200,
Sevir.1G367400, Sevir.1G369500, Sevir.1G369600, Sevir.1G370500, Sevir.1G370700, Sevir.1G370800, Sevir.1G370900, Sevir.1G371900, Sevir.1G372000, Sevir.1G374000, Sevir.1G374100, Sevir.1G375900, Sevir.1G376800, Sevir.1G379200, Sevir.1G379300, Sevir.1G380000, Sevir.1G380600, Sevir.1G380700, Sevir.1G381000, Sevir.1G381200, Sevir.1G382100, Sevir.1G382300, Sevir.1G384000, Sevir.1G384100, Sevir.1G385500,
Sevir.1G385600, Sevir.2G008000, Sevir.2G011000, Sevir.2G011800, Sevir.2G015300, Sevir.2G016900, Sevir.2G018300, Sevir.2G018400, Sevir.2G023100, Sevir.2G024200, Sevir.2G028800, Sevir.2G029100, Sevir.2G032100, Sevir.2G032200, Sevir.2G040300, Sevir.2G040700, Sevir.2G041600, Sevir.2G047000, Sevir.2G047100, Sevir.2G047500, Sevir.2G047600, Sevir.2G059700, Sevir.2G063000, Sevir.2G063300, Sevir.2G069300,
Sevir.2G073700, Sevir.2G074900, Sevir.2G075000, Sevir.2G075900, Sevir.2G091100, Sevir.2G093100, Sevir.2G097500, Sevir.2G100000, Sevir.2G107000, Sevir.2G113700, Sevir.2G115700, Sevir.2G116900, Sevir.2G117300, Sevir.2G129200, Sevir.2G132700, Sevir.2G134400, Sevir.2G135300, Sevir.2G136900, Sevir.2G139500, Sevir.2G140200, Sevir.2G141900, Sevir.2G144600, Sevir.2G144700, Sevir.2G147200, Sevir.2G167100,
Sevir.2G170400, Sevir.2G170500, Sevir.2G175500, Sevir.2G187000, Sevir.2G193000, Sevir.2G194600, Sevir.2G197100, Sevir.2G199400, Sevir.2G200400, Sevir.2G204000, Sevir.2G212300, Sevir.2G212800, Sevir.2G218900, Sevir.2G233300, Sevir.2G236000, Sevir.2G236600, Sevir.2G236700, Sevir.2G237100, Sevir.2G238000, Sevir.2G239000, Sevir.2G240600, Sevir.2G243100, Sevir.2G243200, Sevir.2G247700, Sevir.2G251200,
Sevir.2G251300, Sevir.2G252700, Sevir.2G253100, Sevir.2G257000, Sevir.2G258000, Sevir.2G260700, Sevir.2G260800, Sevir.2G261500, Sevir.2G264000, Sevir.2G264100, Sevir.2G264800, Sevir.2G266800, Sevir.2G274600, Sevir.2G283400, Sevir.2G288000, Sevir.2G288100, Sevir.2G291500, Sevir.2G292100, Sevir.2G293900, Sevir.2G294000, Sevir.2G294600, Sevir.2G295100, Sevir.2G296300, Sevir.2G298900, Sevir.2G302100,
Sevir.2G302200, Sevir.2G305200, Sevir.2G305800, Sevir.2G314400, Sevir.2G314500, Sevir.2G317300, Sevir.2G318500, Sevir.2G318600, Sevir.2G318700, Sevir.2G325600, Sevir.2G327200, Sevir.2G327300, Sevir.2G329100, Sevir.2G331300, Sevir.2G332300, Sevir.2G333200, Sevir.2G335400, Sevir.2G343000, Sevir.2G343500, Sevir.2G344600, Sevir.2G347100, Sevir.2G351900, Sevir.2G353300, Sevir.2G356500, Sevir.2G358400,
Sevir.2G361700, Sevir.2G362500, Sevir.2G363600, Sevir.2G364900, Sevir.2G366900, Sevir.2G369100, Sevir.2G372100, Sevir.2G372200, Sevir.2G372400, Sevir.2G372500, Sevir.2G373700, Sevir.2G375400, Sevir.2G381100, Sevir.2G381200, Sevir.2G382000, Sevir.2G384100, Sevir.2G384400, Sevir.2G388800, Sevir.2G390700, Sevir.2G392500, Sevir.2G393000, Sevir.2G393500, Sevir.2G395500, Sevir.2G395600, Sevir.2G398000,
Sevir.2G400000, Sevir.2G401300, Sevir.2G406400, Sevir.2G413900, Sevir.2G415200, Sevir.2G417900, Sevir.2G418000, Sevir.2G418100, Sevir.2G420900, Sevir.2G421500, Sevir.2G423200, Sevir.2G423300, Sevir.2G425400, Sevir.2G425800, Sevir.2G425900, Sevir.2G426700, Sevir.2G429700, Sevir.2G430000, Sevir.2G433600, Sevir.2G433700, Sevir.2G437600, Sevir.2G438100, Sevir.2G441000, Sevir.2G441900, Sevir.2G442100,
Sevir.2G443200, Sevir.2G445400, Sevir.2G446100, Sevir.2G447400, Sevir.2G449500, Sevir.2G455500, Sevir.3G000700, Sevir.3G001800, Sevir.3G001900, Sevir.3G002800, Sevir.3G003100, Sevir.3G005300, Sevir.3G006800, Sevir.3G011200, Sevir.3G015900, Sevir.3G018000, Sevir.3G019900, Sevir.3G020000, Sevir.3G021500, Sevir.3G026800, Sevir.3G026900, Sevir.3G028300, Sevir.3G031900, Sevir.3G036800, Sevir.3G040400,
Sevir.3G040500, Sevir.3G049900, Sevir.3G056900, Sevir.3G062600, Sevir.3G063000, Sevir.3G063300, Sevir.3G065200, Sevir.3G067400, Sevir.3G071900, Sevir.3G075600, Sevir.3G075700, Sevir.3G080200, Sevir.3G081400, Sevir.3G081500, Sevir.3G082600, Sevir.3G084700, Sevir.3G087100, Sevir.3G088600, Sevir.3G088800, Sevir.3G091800, Sevir.3G093900, Sevir.3G095400, Sevir.3G101000, Sevir.3G101200, Sevir.3G104500,
Sevir.3G105400, Sevir.3G105500, Sevir.3G107900, Sevir.3G121600, Sevir.3G124800, Sevir.3G127200, Sevir.3G136900, Sevir.3G139200, Sevir.3G147700, Sevir.3G148500, Sevir.3G152700, Sevir.3G152800, Sevir.3G157100, Sevir.3G157800, Sevir.3G163900, Sevir.3G164000, Sevir.3G166900, Sevir.3G167400, Sevir.3G167500, Sevir.3G167900, Sevir.3G168000, Sevir.3G170200, Sevir.3G171900, Sevir.3G172600, Sevir.3G175600,
Sevir.3G177700, Sevir.3G180500, Sevir.3G188300, Sevir.3G191200, Sevir.3G192400, Sevir.3G193800, Sevir.3G199700, Sevir.3G201700, Sevir.3G201800, Sevir.3G209400, Sevir.3G209800, Sevir.3G211500, Sevir.3G211800, Sevir.3G214700, Sevir.3G215400, Sevir.3G224000, Sevir.3G224900, Sevir.3G226000, Sevir.3G230800, Sevir.3G231900, Sevir.3G237700, Sevir.3G240700, Sevir.3G241100, Sevir.3G243900, Sevir.3G244500,
Sevir.3G245100, Sevir.3G248800, Sevir.3G263600, Sevir.3G264200, Sevir.3G265500, Sevir.3G265600, Sevir.3G269600, Sevir.3G276500, Sevir.3G283500, Sevir.3G283900, Sevir.3G285000, Sevir.3G297400, Sevir.3G306000, Sevir.3G306900, Sevir.3G309600, Sevir.3G310400, Sevir.3G316400, Sevir.3G319300, Sevir.3G320100, Sevir.3G322300, Sevir.3G327800, Sevir.3G333500, Sevir.3G336000, Sevir.3G339800, Sevir.3G341100,
Sevir.3G342100, Sevir.3G343900, Sevir.3G344000, Sevir.3G344100, Sevir.3G347000, Sevir.3G348900, Sevir.3G349000, Sevir.3G351200, Sevir.3G355000, Sevir.3G358800, Sevir.3G358900, Sevir.3G359300, Sevir.3G359400, Sevir.3G359500, Sevir.3G361300, Sevir.3G363200, Sevir.3G366500, Sevir.3G368300, Sevir.3G370800, Sevir.3G370900, Sevir.3G371100, Sevir.3G372800, Sevir.3G373700, Sevir.3G374100, Sevir.3G374400,
Sevir.3G376500, Sevir.3G378700, Sevir.3G387800, Sevir.3G388200, Sevir.3G390200, Sevir.3G391600, Sevir.3G392100, Sevir.3G392300, Sevir.3G400100, Sevir.3G401000, Sevir.3G402500, Sevir.3G404800, Sevir.3G408700, Sevir.3G415100, Sevir.3G418000, Sevir.3G419300, Sevir.4G001100, Sevir.4G002500, Sevir.4G004600, Sevir.4G004800, Sevir.4G018000, Sevir.4G018200, Sevir.4G018600, Sevir.4G018700, Sevir.4G019000,
Sevir.4G019100, Sevir.4G020100, Sevir.4G026700, Sevir.4G037100, Sevir.4G037200, Sevir.4G039800, Sevir.4G040400, Sevir.4G044900, Sevir.4G050800, Sevir.4G052500, Sevir.4G055400, Sevir.4G055800, Sevir.4G056000, Sevir.4G056100, Sevir.4G064500, Sevir.4G068300, Sevir.4G072700, Sevir.4G081600, Sevir.4G083000, Sevir.4G087000, Sevir.4G091700, Sevir.4G091800, Sevir.4G094100, Sevir.4G105600, Sevir.4G106400,
Sevir.4G107600, Sevir.4G108700, Sevir.4G109000, Sevir.4G112300, Sevir.4G129500, Sevir.4G130000, Sevir.4G136200, Sevir.4G136300, Sevir.4G138800, Sevir.4G150200, Sevir.4G154400, Sevir.4G155300, Sevir.4G155400, Sevir.4G155700, Sevir.4G156600, Sevir.4G156700, Sevir.4G162700, Sevir.4G164300, Sevir.4G172100, Sevir.4G191600, Sevir.4G198400, Sevir.4G200700, Sevir.4G207100, Sevir.4G210700, Sevir.4G216300,
Sevir.4G219800, Sevir.4G221600, Sevir.4G226400, Sevir.4G226500, Sevir.4G229000, Sevir.4G232700, Sevir.4G234700, Sevir.4G235800, Sevir.4G236800, Sevir.4G237100, Sevir.4G237600, Sevir.4G237800, Sevir.4G242400, Sevir.4G250100, Sevir.4G251500, Sevir.4G254500, Sevir.4G254900, Sevir.4G255200, Sevir.4G255800, Sevir.4G261400, Sevir.4G265000, Sevir.4G267900, Sevir.4G270500, Sevir.4G273100, Sevir.4G273200,
Sevir.4G281600, Sevir.4G283200, Sevir.4G290600, Sevir.4G290900, Sevir.4G294200, Sevir.4G296800, Sevir.5G003300, Sevir.5G003400, Sevir.5G006900, Sevir.5G011900, Sevir.5G019000, Sevir.5G024400, Sevir.5G025000, Sevir.5G026800, Sevir.5G034900, Sevir.5G035000, Sevir.5G040600, Sevir.5G043300, Sevir.5G044700, Sevir.5G045700, Sevir.5G049700, Sevir.5G052100, Sevir.5G056400, Sevir.5G056500, Sevir.5G057300,
Sevir.5G058300, Sevir.5G058500, Sevir.5G061300, Sevir.5G062200, Sevir.5G063100, Sevir.5G064000, Sevir.5G064700, Sevir.5G066200, Sevir.5G066800, Sevir.5G068700, Sevir.5G070000, Sevir.5G070100, Sevir.5G072200, Sevir.5G074700, Sevir.5G087600, Sevir.5G088500, Sevir.5G091500, Sevir.5G091600, Sevir.5G094800, Sevir.5G102400, Sevir.5G103000, Sevir.5G104100, Sevir.5G107800, Sevir.5G108400, Sevir.5G109300,
Sevir.5G113000, Sevir.5G114300, Sevir.5G116800, Sevir.5G118000, Sevir.5G119000, Sevir.5G119200, Sevir.5G120100, Sevir.5G121500, Sevir.5G122800, Sevir.5G126400, Sevir.5G126500, Sevir.5G126800, Sevir.5G130400, Sevir.5G133800, Sevir.5G134300, Sevir.5G135000, Sevir.5G137400, Sevir.5G139800, Sevir.5G139900, Sevir.5G142400, Sevir.5G143000, Sevir.5G146700, Sevir.5G151100, Sevir.5G153300, Sevir.5G163800,
Sevir.5G164800, Sevir.5G165500, Sevir.5G176900, Sevir.5G184000, Sevir.5G185800, Sevir.5G186300, Sevir.5G187500, Sevir.5G189000, Sevir.5G194300, Sevir.5G195500, Sevir.5G198100, Sevir.5G207000, Sevir.5G209600, Sevir.5G213400, Sevir.5G214800, Sevir.5G215700, Sevir.5G215800, Sevir.5G216100, Sevir.5G216500, Sevir.5G218400, Sevir.5G219400, Sevir.5G221100, Sevir.5G222600, Sevir.5G226900, Sevir.5G228400,
Sevir.5G228500, Sevir.5G236100, Sevir.5G236600, Sevir.5G240100, Sevir.5G247500, Sevir.5G255300, Sevir.5G262500, Sevir.5G264200, Sevir.5G266900, Sevir.5G270900, Sevir.5G272400, Sevir.5G276300, Sevir.5G278100, Sevir.5G279400, Sevir.5G279800, Sevir.5G279900, Sevir.5G282500, Sevir.5G282700, Sevir.5G283600, Sevir.5G285500, Sevir.5G286600, Sevir.5G287600, Sevir.5G297100, Sevir.5G298000, Sevir.5G302200,
Sevir.5G303500, Sevir.5G304800, Sevir.5G305600, Sevir.5G307800, Sevir.5G309000, Sevir.5G309700, Sevir.5G316500, Sevir.5G317300, Sevir.5G317700, Sevir.5G319500, Sevir.5G322400, Sevir.5G323500, Sevir.5G323900, Sevir.5G324000, Sevir.5G326600, Sevir.5G331500, Sevir.5G332400, Sevir.5G332500, Sevir.5G333000, Sevir.5G334900, Sevir.5G335500, Sevir.5G340300, Sevir.5G341300, Sevir.5G341400, Sevir.5G342800,
Sevir.5G343500, Sevir.5G345900, Sevir.5G346300, Sevir.5G351100, Sevir.5G353900, Sevir.5G354100, Sevir.5G354500, Sevir.5G356800, Sevir.5G358000, Sevir.5G359700, Sevir.5G359800, Sevir.5G360800, Sevir.5G361300, Sevir.5G364700, Sevir.5G368100, Sevir.5G372900, Sevir.5G380500, Sevir.5G380700, Sevir.5G384800, Sevir.5G385100, Sevir.5G386400, Sevir.5G386900, Sevir.5G393200, Sevir.5G394000, Sevir.5G399300,
Sevir.5G401000, Sevir.5G401900, Sevir.5G407100, Sevir.5G408300, Sevir.5G418500, Sevir.5G419700, Sevir.5G420500, Sevir.5G420800, Sevir.5G422400, Sevir.5G427900, Sevir.5G428500, Sevir.5G429800, Sevir.5G430800, Sevir.5G431200, Sevir.5G431600, Sevir.5G433100, Sevir.5G435000, Sevir.5G445700, Sevir.5G446800, Sevir.5G450300, Sevir.5G454200, Sevir.5G455000, Sevir.5G460000, Sevir.5G460100, Sevir.5G460300,
Sevir.5G461400, Sevir.5G465700, Sevir.5G471500, Sevir.5G472800, Sevir.5G473500, Sevir.5G475900, Sevir.6G002000, Sevir.6G002200, Sevir.6G002300, Sevir.6G002400, Sevir.6G010100, Sevir.6G010500, Sevir.6G010600, Sevir.6G022900, Sevir.6G023400, Sevir.6G024300, Sevir.6G024700, Sevir.6G025800, Sevir.6G026100, Sevir.6G026300, Sevir.6G033400, Sevir.6G035200, Sevir.6G039300, Sevir.6G044800, Sevir.6G045300,
Sevir.6G049300, Sevir.6G056000, Sevir.6G057400, Sevir.6G057500, Sevir.6G060400, Sevir.6G060500, Sevir.6G060600, Sevir.6G060700, Sevir.6G064200, Sevir.6G068300, Sevir.6G071800, Sevir.6G074000, Sevir.6G074800, Sevir.6G078300, Sevir.6G081400, Sevir.6G081800, Sevir.6G083400, Sevir.6G084100, Sevir.6G084200, Sevir.6G102900, Sevir.6G103300, Sevir.6G103400, Sevir.6G107500, Sevir.6G108500, Sevir.6G112000,
Sevir.6G115100, Sevir.6G117000, Sevir.6G117100, Sevir.6G139000, Sevir.6G139100, Sevir.6G143400, Sevir.6G146200, Sevir.6G151000, Sevir.6G152700, Sevir.6G162700, Sevir.6G162800, Sevir.6G164400, Sevir.6G166400, Sevir.6G166800, Sevir.6G171000, Sevir.6G175300, Sevir.6G177100, Sevir.6G185300, Sevir.6G191000, Sevir.6G191200, Sevir.6G194000, Sevir.6G220000, Sevir.6G222500, Sevir.6G230200, Sevir.6G231100,
Sevir.6G231300, Sevir.6G232100, Sevir.6G247200, Sevir.6G254600, Sevir.6G255100, Sevir.6G259500, Sevir.6G260100, Sevir.7G012400, Sevir.7G024500, Sevir.7G033500, Sevir.7G038000, Sevir.7G041400, Sevir.7G045000, Sevir.7G051800, Sevir.7G070500, Sevir.7G073400, Sevir.7G076500, Sevir.7G079300, Sevir.7G081600, Sevir.7G085500, Sevir.7G090400, Sevir.7G093700, Sevir.7G094600, Sevir.7G100000, Sevir.7G102000,
Sevir.7G107500, Sevir.7G107700, Sevir.7G107800, Sevir.7G109000, Sevir.7G109100, Sevir.7G109800, Sevir.7G112100, Sevir.7G112700, Sevir.7G119800, Sevir.7G123800, Sevir.7G124200, Sevir.7G125500, Sevir.7G134300, Sevir.7G140500, Sevir.7G140600, Sevir.7G142900, Sevir.7G144100, Sevir.7G144700, Sevir.7G151900, Sevir.7G152000, Sevir.7G152500, Sevir.7G157900, Sevir.7G158200, Sevir.7G159300, Sevir.7G160100,
Sevir.7G165500, Sevir.7G169600, Sevir.7G182200, Sevir.7G187300, Sevir.7G195200, Sevir.7G196200, Sevir.7G198400, Sevir.7G198500, Sevir.7G200600, Sevir.7G209300, Sevir.7G211400, Sevir.7G213200, Sevir.7G215600, Sevir.7G218100, Sevir.7G226700, Sevir.7G231300, Sevir.7G231800, Sevir.7G232900, Sevir.7G233000, Sevir.7G234000, Sevir.7G236700, Sevir.7G237500, Sevir.7G238100, Sevir.7G239800, Sevir.7G241000,
Sevir.7G242500, Sevir.7G244100, Sevir.7G245800, Sevir.7G255400, Sevir.7G256400, Sevir.7G258900, Sevir.7G260700, Sevir.7G262400, Sevir.7G265000, Sevir.7G265500, Sevir.7G265600, Sevir.7G266500, Sevir.7G270300, Sevir.7G273800, Sevir.7G275900, Sevir.7G283800, Sevir.7G283900, Sevir.7G284300, Sevir.7G286000, Sevir.7G293800, Sevir.7G294100, Sevir.7G295000, Sevir.7G305700, Sevir.7G312500, Sevir.7G312600,
Sevir.7G314500, Sevir.7G316400, Sevir.7G316800, Sevir.7G317700, Sevir.7G318700, Sevir.7G320600, Sevir.7G320900, Sevir.7G323200, Sevir.7G323300, Sevir.7G323500, Sevir.7G325300, Sevir.7G325600, Sevir.7G331200, Sevir.7G332300, Sevir.7G332700, Sevir.7G333000, Sevir.7G334200, Sevir.7G334400, Sevir.7G336300, Sevir.7G338300, Sevir.8G000800, Sevir.8G004200, Sevir.8G006000, Sevir.8G007100, Sevir.8G008400,
Sevir.8G009200, Sevir.8G019700, Sevir.8G020700, Sevir.8G024200, Sevir.8G033900, Sevir.8G038700, Sevir.8G045300, Sevir.8G054600, Sevir.8G062400, Sevir.8G067100, Sevir.8G068100, Sevir.8G077800, Sevir.8G082000, Sevir.8G083600, Sevir.8G094700, Sevir.8G097600, Sevir.8G104200, Sevir.8G107200, Sevir.8G107800, Sevir.8G132700, Sevir.8G137000, Sevir.8G138200, Sevir.8G139100, Sevir.8G143000, Sevir.8G150000,
Sevir.8G151700, Sevir.8G154700, Sevir.8G156500, Sevir.8G156900, Sevir.8G169100, Sevir.8G173600, Sevir.8G174200, Sevir.8G178000, Sevir.8G178200, Sevir.8G180200, Sevir.8G198000, Sevir.8G207800, Sevir.8G227200, Sevir.8G234100, Sevir.8G242900, Sevir.8G243000, Sevir.8G248000, Sevir.8G258500, Sevir.8G260300, Sevir.8G260700, Sevir.8G261000, Sevir.8G263000, Sevir.9G000300, Sevir.9G003800, Sevir.9G003900,
Sevir.9G005300, Sevir.9G006400, Sevir.9G006800, Sevir.9G006900, Sevir.9G007500, Sevir.9G007600, Sevir.9G009900, Sevir.9G012300, Sevir.9G012700, Sevir.9G014400, Sevir.9G015200, Sevir.9G015300, Sevir.9G015900, Sevir.9G018700, Sevir.9G019000, Sevir.9G019100, Sevir.9G027500, Sevir.9G033500, Sevir.9G035400, Sevir.9G035500, Sevir.9G035700, Sevir.9G036600, Sevir.9G038300, Sevir.9G040100, Sevir.9G040200,
Sevir.9G040700, Sevir.9G042300, Sevir.9G044200, Sevir.9G044700, Sevir.9G045900, Sevir.9G049200, Sevir.9G051200, Sevir.9G054000, Sevir.9G055500, Sevir.9G057000, Sevir.9G057200, Sevir.9G057500, Sevir.9G058600, Sevir.9G059000, Sevir.9G059500, Sevir.9G061700, Sevir.9G062900, Sevir.9G064100, Sevir.9G064200, Sevir.9G067300, Sevir.9G067400, Sevir.9G067800, Sevir.9G068100, Sevir.9G071500, Sevir.9G073100,
Sevir.9G074900, Sevir.9G076800, Sevir.9G080500, Sevir.9G086100, Sevir.9G088600, Sevir.9G089300, Sevir.9G090300, Sevir.9G090500, Sevir.9G091800, Sevir.9G092100, Sevir.9G094000, Sevir.9G094300, Sevir.9G095400, Sevir.9G097800, Sevir.9G098400, Sevir.9G098500, Sevir.9G098700, Sevir.9G098900, Sevir.9G099200, Sevir.9G100700, Sevir.9G101000, Sevir.9G103200, Sevir.9G104000, Sevir.9G105300, Sevir.9G108700,
Sevir.9G109100, Sevir.9G110600, Sevir.9G117900, Sevir.9G120300, Sevir.9G123000, Sevir.9G123900, Sevir.9G124400, Sevir.9G125200, Sevir.9G127100, Sevir.9G127200, Sevir.9G129700, Sevir.9G131800, Sevir.9G137500, Sevir.9G138400, Sevir.9G139500, Sevir.9G142200, Sevir.9G145500, Sevir.9G145900, Sevir.9G151800, Sevir.9G152000, Sevir.9G152400, Sevir.9G154200, Sevir.9G160600, Sevir.9G166800, Sevir.9G171200,
Sevir.9G174100, Sevir.9G179100, Sevir.9G179700, Sevir.9G182500, Sevir.9G188100, Sevir.9G189300, Sevir.9G194700, Sevir.9G195400, Sevir.9G196500, Sevir.9G198300, Sevir.9G199300, Sevir.9G201600, Sevir.9G201700, Sevir.9G202100, Sevir.9G202300, Sevir.9G202400, Sevir.9G203700, Sevir.9G205300, Sevir.9G205900, Sevir.9G212700, Sevir.9G213900, Sevir.9G214000, Sevir.9G214800, Sevir.9G215900, Sevir.9G222400,
Sevir.9G223400, Sevir.9G225300, Sevir.9G225800, Sevir.9G226900, Sevir.9G228400, Sevir.9G229100, Sevir.9G229200, Sevir.9G233300, Sevir.9G239500, Sevir.9G240500, Sevir.9G245100, Sevir.9G246300, Sevir.9G252000, Sevir.9G254500, Sevir.9G256400, Sevir.9G257100, Sevir.9G262000, Sevir.9G263400, Sevir.9G268100, Sevir.9G289600, Sevir.9G291200, Sevir.9G295300, Sevir.9G301100, Sevir.9G308000, Sevir.9G309400,
Sevir.9G310700, Sevir.9G311800, Sevir.9G314700, Sevir.9G317600, Sevir.9G320100, Sevir.9G320200, Sevir.9G321100, Sevir.9G321800, Sevir.9G324100, Sevir.9G334900, Sevir.9G335000, Sevir.9G335100, Sevir.9G336100, Sevir.9G341300, Sevir.9G345200, Sevir.9G347500, Sevir.9G349700, Sevir.9G355100, Sevir.9G356400, Sevir.9G361800, Sevir.9G367300, Sevir.9G380700, Sevir.9G387100, Sevir.9G388600, Sevir.9G388700,
Sevir.9G389500, Sevir.9G389700, Sevir.9G394300, Sevir.9G394400, Sevir.9G396000, Sevir.9G396200, Sevir.9G398000, Sevir.9G399400, Sevir.9G399500, Sevir.9G400400, Sevir.9G400700, Sevir.9G402800, Sevir.9G404600, Sevir.9G406800, Sevir.9G407000, Sevir.9G407800, Sevir.9G415400, Sevir.9G415500, Sevir.9G416600, Sevir.9G416900, Sevir.9G418500, Sevir.9G418600, Sevir.9G418700, Sevir.9G418800, Sevir.9G419000,
Sevir.9G419200, Sevir.9G420800, Sevir.9G421800, Sevir.9G424400, Sevir.9G426700, Sevir.9G428100, Sevir.9G429700, Sevir.9G432600, Sevir.9G433100, Sevir.9G436400, Sevir.9G438400, Sevir.9G441000, Sevir.9G442100, Sevir.9G442200, Sevir.9G444500, Sevir.9G449000, Sevir.9G449100, Sevir.9G449500, Sevir.9G455400, Sevir.9G458200, Sevir.9G459400, Sevir.9G460300, Sevir.9G462700, Sevir.9G463800, Sevir.9G464700,
Sevir.9G464800, Sevir.9G465000, Sevir.9G467200, Sevir.9G467600, Sevir.9G467700, Sevir.9G469600, Sevir.9G470500, Sevir.9G470600, Sevir.9G470800, Sevir.9G471400, Sevir.9G472000, Sevir.9G472400, Sevir.9G477600, Sevir.9G485100, Sevir.9G493600, Sevir.9G494000, Sevir.9G494200, Sevir.9G496000, Sevir.9G496900, Sevir.9G497100, Sevir.9G502200, Sevir.9G505700, Sevir.9G505900, Sevir.9G506100, Sevir.9G506200,
Sevir.9G506800, Sevir.9G507400, Sevir.9G511100, Sevir.9G517400, Sevir.9G518000, Sevir.9G518100, Sevir.9G521800, Sevir.9G524100, Sevir.9G526100, Sevir.9G530500, Sevir.9G531000, Sevir.9G532100, Sevir.9G532500, Sevir.9G534200, Sevir.9G534400, Sevir.9G534500, Sevir.9G535200, Sevir.9G542000, Sevir.9G543000, Sevir.9G544700, Sevir.9G547200, Sevir.9G547300, Sevir.9G547600, Sevir.9G549000, Sevir.9G549200,
Sevir.9G550900, Sevir.9G554200, Sevir.9G559900, Sevir.9G562200, Sevir.9G562300, Sevir.9G564800, Sevir.9G564900, Sevir.9G566600, Sevir.9G567000, Sevir.9G571000, Sevir.9G575700, Sevir.9G579400, Sevir.9G579500, Sevir.9G583600, Sevir.9G583700, Sevir.J001400
